# Hedgehog signaling pathway - fly - Augochlora pura
KEGG pathway apur04341
Organism: Augochlora pura (Eukaryotes > Animals > Insects > Hymenoptera)
The steps and any description are KEGG's general ones. This genome's genes are matched to them by orthology.
Only part of this genome's gene assignments is listed here.
Class: Environmental Information Processing > Signal transduction

Hedgehog (Hh) signaling plays essential roles in embryonic development and adult tissue homeostasis. It is first elucidated by genetic studies in Drosophila and the core of the Hh signaling pathway is conserved in evolution. The Hh signaling components include an important complex composed of Cos2, Fu, SuFu and Ci. In the absence of Hh, Ptc inhibits Smo and the complex promotes the formation of the Ci's repressor form CiR. In the presentation of Hh, binding Hh to Ptc relieves Smo repression, which results in Ci's activation and then the increased transcription of Hh target genes in the nucleus.

## Interactions and regulation (reference wiring, genes placed by orthology)
* Ptc inhibits Smo.
* Gprk2 activates Smo by phosphorylation.
* Pka-c1/144472679 [PKA] activates Smo by phosphorylation.
* 144468003 [CSNK1A] activates Smo by phosphorylation.

## Genes
* Skpa (144476628): S-phase kinase-associated protein 1 [K03094]
* Cul1 (144469093): cullin 1 [K03347]
* Slmb (144468183): F-box and WD-40 domain protein 1/11 [K03362]
* Roc1a (144472859): E3 ubiquitin-protein ligase RBX1 [K03868; EC 2.3.2.32]
* Cul3 (144475238): cullin 3 [K03869]
* 144472679: protein kinase A [K04345; EC 2.7.11.11]
* Pka-c1 (144476328): protein kinase A [K04345; EC 2.7.11.11]
* Ptc (144469506): patched 1 [K06225]
* Smo (144474489): smoothened [K06226]
* Su(fu) (144468105): suppressor of fused [K06229]
* Gprk2 (144478614): G protein-coupled receptor kinase [K08291; EC 2.7.11.16]
* 144468003: casein kinase 1, alpha [K08957; EC 2.7.11.1]
* 144475767: homeobox protein engrailed [K09319]
* Rdx (144478654): speckle-type POZ protein [K10523]
